RNA processing > RNA homeostasis > mRNA stress granule formation
Physcomitrium patens, MapMan bin assignment (MapMan store resource 542)

Identifier: 16.4.9
Parent bin: RNA processing > RNA homeostasis
Child terms with annotated genes: RNA processing > RNA homeostasis > mRNA stress granule formation > mRNA endoribonuclease (G3BP) (4); RNA processing > RNA homeostasis > mRNA stress granule formation > regulatory factor (TZF) (16); RNA processing > RNA homeostasis > mRNA stress granule formation > stress granule assembly factor (UBP1) (2); RNA processing > RNA homeostasis > mRNA stress granule formation > regulatory protein (UBA1/2) of UBP1 activity (4); RNA processing > RNA homeostasis > mRNA stress granule formation > regulatory factor (RBP45/47) (3); RNA processing > RNA homeostasis > mRNA stress granule formation > mRNA endoribonuclease (TSN) (1); RNA processing > RNA homeostasis > mRNA stress granule formation > regulatory protein (AN) (4)

RNA processing > RNA homeostasis > mRNA stress granule formation > mRNA endoribonuclease (G3BP) (4):
- pp3c24_4080v3.1
- pp3c26_10400v3.1
- pp3c26_10520v3.1
- pp3c8_6680v3.1

RNA processing > RNA homeostasis > mRNA stress granule formation > regulatory factor (TZF) (16):
- pp3c5_14060v3.1
- pp3c13_50v3.1
- pp3c2_38390v3.1
- pp3c1_43090v3.1
- pp3c5_29008v3.1
- pp3c16_26120v3.1
- pp3c5_14090v3.1
- pp3c4_32400v3.1
- pp3c6_13660v3.1
- pp3c6_30060v3.1
- pp3c2_38350v3.1
- pp3c6_13600v3.1
- pp3c20_23770v3.1
- pp3c26_15560v3.1
- pp3c25_15482v3.1
- pp3c19_40v3.1

RNA processing > RNA homeostasis > mRNA stress granule formation > stress granule assembly factor (UBP1) (2):
pp3c2_9140v3.1 pp3c2_9144v3.1

RNA processing > RNA homeostasis > mRNA stress granule formation > regulatory protein (UBA1/2) of UBP1 activity (4):
- pp3c12_14110v3.1
- pp3c14_2740v3.1
- pp3c1_25150v3.1
- pp3c4_4670v3.1

RNA processing > RNA homeostasis > mRNA stress granule formation > regulatory factor (RBP45/47) (3):
pp3c12_10910v3.1 pp3c12_10960v3.1 pp3c4_13300v3.1

RNA processing > RNA homeostasis > mRNA stress granule formation > mRNA endoribonuclease (TSN) (1):
- pp3c12_4000v3.1

RNA processing > RNA homeostasis > mRNA stress granule formation > regulatory protein (AN) (4):
pp3c15_25330v3.1, pp3c8_4660v3.1, pp3c9_22880v3.1, pp3c3_30270v3.1
